Organism: Physcomitrium patens
Source: MapMan bin assignment (MapMan store resource 542)

Genes assigned to this bin (1):
- pp3c20_5410v3.1

MapMan bin: Nucleotide metabolism > purines > salvage pathway > hypoxanthine/guanine phosphoribosyltransferase (HPRT)
Identifier: 6.1.3.2
Parent bin: Nucleotide metabolism > purines > salvage pathway
